Organism: Prasinoderma coloniale
Source: MapMan bin assignment (PLAZA 5.0)

Genes assigned to this bin (1):
- PRCOL_00005940

MapMan bin: Cell cycle organisation > DNA replication > endoreduplication > somatic DNA topoisomerase VI complex > subunit TOP6B
Identifier: 13.2.6.1.2
Parent bin: Cell cycle organisation > DNA replication > endoreduplication > somatic DNA topoisomerase VI complex
